Regulon: LOC_Os01g07480 targets (part 9 of 11)
Species: Oryza sativa Japonica Group
Database: PlantRegMap

Genes with the motif in their promoter, continued:
LOC_Os11g14500, LOC_Os01g14900, LOC_Os09g24220, LOC_Os04g36660, LOC_Os12g34360, LOC_Os09g20590, LOC_Os05g16370, LOC_Os03g21914, LOC_Os01g72660, LOC_Os02g36650, LOC_Os06g29490, LOC_Os09g26360, LOC_Os12g15250, LOC_Os02g22560, LOC_Os05g02040, LOC_Os02g57500, LOC_Os03g02970, LOC_Os10g24090, LOC_Os10g33060, LOC_Os07g35160, LOC_Os02g35090, LOC_Os09g11210, LOC_Os05g18840, LOC_Os02g18470, LOC_Os02g02350,
LOC_Os12g32370, LOC_Os07g14680, LOC_Os10g15000, LOC_Os06g22690, LOC_Os07g11340, LOC_Os11g07550, LOC_Os06g40420, LOC_Os05g07620, LOC_Os02g28500, LOC_Os02g18850, LOC_Os03g62420, LOC_Os04g35500, LOC_Os05g03550, LOC_Os02g33920, LOC_Os04g57410, LOC_Os12g36020, LOC_Os04g51130, LOC_Os06g29700, LOC_Os12g27750, LOC_Os11g38360, LOC_Os01g73220, LOC_Os01g04320, LOC_Os05g02100, LOC_Os06g49270, LOC_Os09g18320,
LOC_Os01g52260, LOC_Os09g38730, LOC_Os07g43030, LOC_Os01g19150, LOC_Os07g07320, LOC_Os05g46700, LOC_Os11g30080, LOC_Os12g28840, LOC_Os10g29460, LOC_Os02g03460, LOC_Os02g01040, LOC_Os12g27080, LOC_Os09g24550, LOC_Os02g07350, LOC_Os04g04070, LOC_Os07g38480, LOC_Os11g38410, LOC_Os09g29800, LOC_Os02g14400, LOC_Os10g28810, LOC_Os08g32800, LOC_Os02g10350, LOC_Os08g31649, LOC_Os03g51440, LOC_Os01g03650,
LOC_Os02g43160, LOC_Os07g25410, LOC_Os01g57294, LOC_Os12g10510, LOC_Os08g41740, LOC_Os07g08180, LOC_Os02g33980, LOC_Os02g05390, LOC_Os11g15360, LOC_Os03g50720, LOC_Os07g02790, LOC_Os02g03575, LOC_Os06g22820, LOC_Os04g09360, LOC_Os11g07620, LOC_Os04g13150, LOC_Os03g56590, LOC_Os07g39770, LOC_Os03g33920, LOC_Os11g13940, LOC_Os04g47560, LOC_Os10g36400, LOC_Os06g49090, LOC_Os05g25070, LOC_Os05g03520,
LOC_Os02g07490, LOC_Os08g19860, LOC_Os03g51100, LOC_Os05g22480, LOC_Os02g09290, LOC_Os03g54170, LOC_Os11g15320, LOC_Os06g07887, LOC_Os11g15590, LOC_Os03g05420, LOC_Os02g06140, LOC_Os05g49310, LOC_Os12g26570, LOC_Os10g35000, LOC_Os08g21990, LOC_Os07g22280, LOC_Os05g01680, LOC_Os11g04760, LOC_Os05g38270, LOC_Os12g19230, LOC_Os04g32320, LOC_Os06g20760, LOC_Os08g36470, LOC_Os03g40650, LOC_Os10g35300,
LOC_Os08g32200, LOC_Os06g45640, LOC_Os04g31670, LOC_Os04g08260, LOC_Os11g29260, LOC_Os06g10440, LOC_Os03g08250, LOC_Os08g45130, LOC_Os03g52400, LOC_Os01g36540, LOC_Os08g39970, LOC_Os03g53010, LOC_Os06g33160, LOC_Os01g04090, LOC_Os08g12630, LOC_Os04g08480, LOC_Os05g23194, LOC_Os01g42960, LOC_Os11g09830, LOC_Os11g44330, LOC_Os06g48820, LOC_Os02g03990, LOC_Os02g09510, LOC_Os01g26060, LOC_Os06g33980,
LOC_Os01g31629, LOC_Os02g53340, LOC_Os01g21850, LOC_Os02g48650, LOC_Os11g13480, LOC_Os05g19480, LOC_Os05g33050, LOC_Os12g28080, LOC_Os01g04780, LOC_Os02g27910, LOC_Os06g16060, LOC_Os04g39360, LOC_Os12g26970, LOC_Os08g32100, LOC_Os03g59540, LOC_Os04g21350, LOC_Os10g30460, LOC_Os04g28220, LOC_Os06g07480, LOC_Os06g09860, LOC_Os09g32660, LOC_Os01g53820, LOC_Os04g03520, LOC_Os01g31870, LOC_Os05g35110,
LOC_Os03g56830, LOC_Os01g31890, LOC_Os09g17750, LOC_Os03g16310, LOC_Os04g16630, LOC_Os10g04780, LOC_Os05g48510, LOC_Os04g40010, LOC_Os01g32890, LOC_Os07g04160, LOC_Os09g03380, LOC_Os12g14374, LOC_Os10g22170, LOC_Os05g10810, LOC_Os01g19470, LOC_Os04g55980, LOC_Os08g40030, LOC_Os06g11720, LOC_Os12g01420, LOC_Os06g29430, LOC_Os11g36460, LOC_Os06g31880, LOC_Os03g58590, LOC_Os06g06520, LOC_Os01g64540,
LOC_Os01g47670, LOC_Os10g26230, LOC_Os07g09120, LOC_Os06g13020, LOC_Os11g06670, LOC_Os01g39360, LOC_Os08g19110, LOC_Os10g29580, LOC_Os07g30900, LOC_Os10g31850, LOC_Os12g04940, LOC_Os05g31080, LOC_Os04g28880, LOC_Os06g43110, LOC_Os03g25304, LOC_Os11g02020, LOC_Os06g46720, LOC_Os02g56470, LOC_Os07g33340, LOC_Os10g41790, LOC_Os03g58020, LOC_Os05g00998, LOC_Os02g37000, LOC_Os07g09750, LOC_Os11g36810,
LOC_Os01g49770, LOC_Os07g29440, LOC_Os03g43750, LOC_Os12g06940, LOC_Os02g47744, LOC_Os01g65420, LOC_Os01g55094, LOC_Os10g30880, LOC_Os11g32100, LOC_Os07g12700, LOC_Os10g35690, LOC_Os04g47030, LOC_Os12g41540, LOC_Os07g27120, LOC_Os10g37700, LOC_Os03g26240, LOC_Os06g48170, LOC_Os12g02090, LOC_Os02g21990, LOC_Os11g08590, LOC_Os02g52360, LOC_Os02g58340, LOC_Os12g06500, LOC_Os01g59970, LOC_Os01g51660,
LOC_Os05g07030, LOC_Os05g20129, LOC_Os04g47260, LOC_Os11g44200, LOC_Os05g24910, LOC_Os07g36200, LOC_Os12g15520, LOC_Os12g41490, LOC_Os05g07850, LOC_Os11g20140, LOC_Os08g06810, LOC_Os05g30340, LOC_Os07g14530, LOC_Os04g11440, LOC_Os10g05180, LOC_Os04g53330, LOC_Os03g34000, LOC_Os10g31700, LOC_Os02g13970, LOC_Os02g05640, LOC_Os03g05630, LOC_Os03g56410, LOC_Os01g71440, LOC_Os01g11980, LOC_Os06g05340,
LOC_Os02g36320, LOC_Os05g31760, LOC_Os01g39780, LOC_Os02g12130, LOC_Os06g34420, LOC_Os03g36750, LOC_Os12g43860, LOC_Os03g26620, LOC_Os09g12540, LOC_Os11g07700, LOC_Os01g04630, LOC_Os01g46890, LOC_Os05g43950, LOC_Os01g22880, LOC_Os05g38870, LOC_Os03g58130, LOC_Os02g53280, LOC_Os05g24654, LOC_Os03g36470, LOC_Os01g19880, LOC_Os01g54800, LOC_Os11g19320, LOC_Os09g34950, LOC_Os07g12650, LOC_Os05g31210,
LOC_Os06g07474, LOC_Os03g17280, LOC_Os04g21840, LOC_Os09g19690, LOC_Os07g37454, LOC_Os11g35620, LOC_Os05g47940, LOC_Os03g45400, LOC_Os04g03640, LOC_Os07g34150, LOC_Os02g45780, LOC_Os03g01840, LOC_Os06g41030, LOC_Os03g13490, LOC_Os10g38460, LOC_Os08g13230, LOC_Os10g40070, LOC_Os05g46450, LOC_Os08g39320, LOC_Os09g04680, LOC_Os06g07130, LOC_Os05g34550, LOC_Os03g49210, LOC_Os08g31810, LOC_Os01g56750,
LOC_Os02g03700, LOC_Os11g14780, LOC_Os04g14130, LOC_Os05g34570, LOC_Os12g04470, LOC_Os01g41410, LOC_Os10g05450, LOC_Os02g08450, LOC_Os06g43070, LOC_Os01g53800, LOC_Os10g41220, LOC_Os12g41300, LOC_Os01g74640, LOC_Os09g19990, LOC_Os12g34790, LOC_Os02g47960, LOC_Os06g38380, LOC_Os10g29380, LOC_Os11g02600, LOC_Os07g37060, LOC_Os01g07070, LOC_Os06g31390, LOC_Os06g19620, LOC_Os04g31190, LOC_Os06g47690,
LOC_Os06g02350, LOC_Os06g51200, LOC_Os06g06990, LOC_Os01g19390, LOC_Os12g36480, LOC_Os12g22670, LOC_Os04g55790, LOC_Os01g40980, LOC_Os05g45320, LOC_Os08g41700, LOC_Os12g03980, LOC_Os10g25210, LOC_Os03g08360, LOC_Os06g33750, LOC_Os01g07170, LOC_Os12g35270, LOC_Os06g17050, LOC_Os01g12940, LOC_Os05g18960, LOC_Os11g34560, LOC_Os11g40620, LOC_Os11g04281, LOC_Os08g32110, LOC_Os03g27160, LOC_Os11g30540,
LOC_Os03g02090, LOC_Os08g27880, LOC_Os09g10140, LOC_Os11g07290, LOC_Os05g38670, LOC_Os11g14060, LOC_Os12g42140, LOC_Os08g42020, LOC_Os05g49500, LOC_Os04g24090, LOC_Os01g72930, LOC_Os03g29360, LOC_Os12g25120, LOC_Os10g39690, LOC_Os07g15540, LOC_Os11g44390, LOC_Os05g05490, LOC_Os05g37490, LOC_Os04g18780, LOC_Os12g15280, LOC_Os06g47840, LOC_Os01g02270, LOC_Os05g43540, LOC_Os10g28480, LOC_Os10g36480,
LOC_Os02g32280, LOC_Os09g31490, LOC_Os03g04770, LOC_Os08g29300, LOC_Os03g03820, LOC_Os06g06840, LOC_Os03g43420, LOC_Os06g17280, LOC_Os06g34350, LOC_Os04g40250, LOC_Os03g14020, LOC_Os03g60360, LOC_Os05g07010, LOC_Os08g39170, LOC_Os03g46070, LOC_Os03g02874, LOC_Os09g37580, LOC_Os03g17670, LOC_Os03g61400, LOC_Os02g28130, LOC_Os10g08670, LOC_Os09g23770, LOC_Os01g19894, LOC_Os08g44780, LOC_Os01g53720,
LOC_Os08g34750, LOC_Os08g33890, LOC_Os02g14220, LOC_Os01g05289, LOC_Os06g10850, LOC_Os01g12880, LOC_Os01g70230, LOC_Os01g12220, LOC_Os04g32720, LOC_Os04g53490, LOC_Os01g45990, LOC_Os04g41110, LOC_Os04g57430, LOC_Os04g43190, LOC_Os01g73970, LOC_Os04g13350, LOC_Os03g29140, LOC_Os01g56850, LOC_Os05g27660, LOC_Os02g39810, LOC_Os09g19380, LOC_Os05g12440, LOC_Os11g04650, LOC_Os06g23810, LOC_Os06g40790,
LOC_Os12g24970, LOC_Os10g01410, LOC_Os06g48860, LOC_Os02g22374, LOC_Os07g08890, LOC_Os10g09150, LOC_Os02g04270, LOC_Os04g04030, LOC_Os04g12980, LOC_Os05g31525, LOC_Os08g31460, LOC_Os11g27920, LOC_Os09g29910, LOC_Os06g33370, LOC_Os01g73420, ChrSy.fgenesh.gene.9, LOC_Os12g05529, LOC_Os03g20820, LOC_Os10g08850, LOC_Os03g58070, LOC_Os12g12740, LOC_Os03g05225, LOC_Os02g28700, LOC_Os09g07730, LOC_Os01g28980,
LOC_Os11g06770, LOC_Os02g32770, LOC_Os12g39480, LOC_Os04g12060, LOC_Os03g57670, LOC_Os03g46410, LOC_Os06g06550, LOC_Os03g48740, LOC_Os08g18000, LOC_Os11g29370, LOC_Os01g52390, LOC_Os07g47670, LOC_Os07g29810, LOC_Os02g45810, LOC_Os07g29700, LOC_Os07g04660, LOC_Os04g32490, LOC_Os04g28390, LOC_Os11g10880, LOC_Os09g07154, LOC_Os02g14150, LOC_Os01g61700, LOC_Os04g51900, LOC_Os12g33580, LOC_Os03g08630,
LOC_Os01g11750, LOC_Os02g04520, LOC_Os04g34690, LOC_Os10g29680, LOC_Os05g06120, LOC_Os06g34600, LOC_Os11g48010, LOC_Os11g03400, LOC_Os02g02790, LOC_Os07g43604, LOC_Os11g08980, LOC_Os09g02470, LOC_Os06g24040, LOC_Os04g43370, LOC_Os07g41080, LOC_Os09g36420, LOC_Os10g42660, LOC_Os06g11260, LOC_Os02g51130, LOC_Os10g10960, LOC_Os02g02070, LOC_Os05g50880, LOC_Os09g11710, LOC_Os11g28170, LOC_Os03g44510,
LOC_Os12g38560, LOC_Os03g27380, LOC_Os07g07520, LOC_Os06g30620, LOC_Os01g10630, LOC_Os05g49250, LOC_Os07g39990, LOC_Os02g42210, LOC_Os02g47360, LOC_Os06g36920, LOC_Os08g22020, LOC_Os02g39540, LOC_Os09g36740, LOC_Os06g44740, LOC_Os01g08550, LOC_Os04g18740, LOC_Os06g23930, LOC_Os06g05250, LOC_Os01g50040, LOC_Os06g35910, LOC_Os09g23570, LOC_Os10g08500, LOC_Os04g52750, LOC_Os08g04590, LOC_Os08g33720,
LOC_Os03g15180, LOC_Os02g20934, LOC_Os08g19410, LOC_Os07g42170, LOC_Os05g02540, LOC_Os06g49710, LOC_Os12g22920, LOC_Os01g43260, LOC_Os02g15800, LOC_Os06g10800, LOC_Os05g02560, LOC_Os07g46410, LOC_Os05g25340, LOC_Os02g01365, LOC_Os09g24440, LOC_Os01g67930, LOC_Os07g41220, LOC_Os08g39680, LOC_Os04g32310, LOC_Os10g38870, LOC_Os06g50090, LOC_Os06g16710, LOC_Os03g01780, LOC_Os11g15020, LOC_Os01g12480,
LOC_Os05g39260, LOC_Os03g37915, LOC_Os04g13530, LOC_Os05g45400, LOC_Os05g02230, LOC_Os11g08780, LOC_Os09g30140, LOC_Os07g18710, LOC_Os03g15380, LOC_Os08g06344, LOC_Os11g18250, LOC_Os10g04840, LOC_Os03g16800, LOC_Os06g29660, LOC_Os01g49760, LOC_Os07g22300, LOC_Os02g13020, LOC_Os02g01190, LOC_Os11g06090, LOC_Os12g10480, LOC_Os06g44660, LOC_Os11g11590, LOC_Os04g31840, LOC_Os10g22980, LOC_Os07g42880,
LOC_Os09g26240, LOC_Os02g35365, LOC_Os03g26910, LOC_Os06g46850, LOC_Os10g32920, LOC_Os06g37290, LOC_Os04g21660, LOC_Os12g24480, LOC_Os10g32820, LOC_Os03g48830, LOC_Os07g18370, LOC_Os01g08680, LOC_Os01g16540, LOC_Os09g01160, LOC_Os01g56870, LOC_Os07g29570, LOC_Os02g45390, LOC_Os06g21380, LOC_Os04g34760, LOC_Os02g20880, LOC_Os07g26570, LOC_Os03g22310, LOC_Os11g16590, LOC_Os04g32900, LOC_Os05g45590,
LOC_Os04g49530, LOC_Os01g43570, LOC_Os01g62450, LOC_Os10g01300, LOC_Os11g26050, LOC_Os03g38745, LOC_Os04g22570, LOC_Os06g26080, LOC_Os12g07510, LOC_Os07g29050, LOC_Os02g30730, LOC_Os01g32080, LOC_Os10g28380, LOC_Os02g04945, LOC_Os10g08260, LOC_Os01g13150, LOC_Os12g26430, LOC_Os02g42930, LOC_Os04g31580, LOC_Os02g53470, LOC_Os06g20470, LOC_Os09g20600, LOC_Os01g72410, LOC_Os06g05860, LOC_Os01g33324,
LOC_Os09g27540, LOC_Os03g01770, LOC_Os03g11080, LOC_Os05g06520, LOC_Os11g12430, LOC_Os04g12340, LOC_Os01g53860, LOC_Os11g07540, LOC_Os02g28850, LOC_Os10g16450, LOC_Os12g34280, LOC_Os04g53214, LOC_Os12g07730, LOC_Os08g33740, LOC_Os04g31540, LOC_Os10g34740, LOC_Os01g46230, LOC_Os04g01970, LOC_Os03g49940, LOC_Os03g29970, LOC_Os07g42380, LOC_Os12g01260, LOC_Os03g58120, LOC_Os03g52780, LOC_Os11g36210,
LOC_Os10g18510, LOC_Os09g12620, LOC_Os03g49690, LOC_Os02g19580, LOC_Os08g33190, LOC_Os06g39650, LOC_Os06g12810, LOC_Os05g28910, LOC_Os04g02610, LOC_Os09g29490, LOC_Os06g31360, LOC_Os09g11800, LOC_Os01g21380, LOC_Os12g09820, LOC_Os07g35860, LOC_Os04g13690, LOC_Os04g48480, LOC_Os04g09800, LOC_Os11g38540, LOC_Os01g08880, LOC_Os07g30990, LOC_Os08g29790, LOC_Os07g47900, LOC_Os03g44810, LOC_Os08g38810,
LOC_Os04g22360, LOC_Os09g03370, LOC_Os06g45670, LOC_Os08g33830, LOC_Os10g42100, LOC_Os05g05440, LOC_Os02g26080, LOC_Os06g20460, LOC_Os09g15620, LOC_Os07g26350, LOC_Os06g02770, LOC_Os03g47590, LOC_Os12g04640, LOC_Os01g08970, LOC_Os01g17402, LOC_Os08g11599, LOC_Os02g49680, LOC_Os01g51230, LOC_Os01g64970, LOC_Os07g22460, LOC_Os05g03240, LOC_Os08g38190, LOC_Os11g41350, LOC_Os09g11300, LOC_Os08g08980,
LOC_Os09g15270, LOC_Os02g27490, LOC_Os09g06520, LOC_Os11g42490, LOC_Os02g43020, LOC_Os06g38130, LOC_Os03g56690, LOC_Os05g12808, LOC_Os01g45130, LOC_Os02g15885, LOC_Os01g67270, LOC_Os02g45490, LOC_Os05g09650, LOC_Os04g24840, LOC_Os03g63670, LOC_Os02g47890, LOC_Os04g05460, LOC_Os08g03430, LOC_Os08g39360, LOC_Os11g35950, LOC_Os07g01050, LOC_Os07g43900, LOC_Os01g45320, LOC_Os01g36600, LOC_Os05g27950,
LOC_Os07g05920, LOC_Os08g21360, LOC_Os04g22700, LOC_Os10g41829, LOC_Os07g05670, LOC_Os12g33240, LOC_Os12g04210, LOC_Os08g08860, LOC_Os09g03540, LOC_Os09g08400, LOC_Os02g19090, LOC_Os01g16640, LOC_Os02g17990, LOC_Os07g39300, LOC_Os02g35600, LOC_Os05g12580, LOC_Os07g08040, LOC_Os07g49320, LOC_Os09g04410, LOC_Os02g50040, LOC_Os02g33370, LOC_Os02g55040, LOC_Os06g15360, LOC_Os12g37610, LOC_Os05g45440,
LOC_Os05g15100, LOC_Os09g04250, LOC_Os08g36690, LOC_Os01g22440, LOC_Os01g52020, LOC_Os08g32390, LOC_Os09g21040, LOC_Os02g47010, LOC_Os11g25650, LOC_Os01g56110, LOC_Os04g52710, LOC_Os12g13174, LOC_Os11g06040, LOC_Os06g37700, LOC_Os05g51070, LOC_Os10g35270, LOC_Os10g30420, LOC_Os05g38680, LOC_Os12g40520, LOC_Os03g27290, LOC_Os08g16780, LOC_Os11g04850, LOC_Os04g55230, LOC_Os02g35530, LOC_Os04g42451,
LOC_Os07g05190, LOC_Os05g12110, LOC_Os02g51510, LOC_Os01g72890, LOC_Os02g41940, LOC_Os03g56300, LOC_Os07g40100, LOC_Os09g02900, LOC_Os01g47660, LOC_Os12g24210, LOC_Os12g27530, LOC_Os08g05010, LOC_Os07g09340, LOC_Os04g27860, LOC_Os11g18880, LOC_Os05g15810, LOC_Os03g15560, LOC_Os12g32700, LOC_Os06g23330, LOC_Os12g10070, LOC_Os06g43790, LOC_Os03g57145, LOC_Os03g46424, LOC_Os03g26960, LOC_Os12g42340,
LOC_Os04g06170, LOC_Os07g28690, LOC_Os07g49220, LOC_Os04g24350, LOC_Os06g47700, LOC_Os07g40110, LOC_Os12g43890, LOC_Os03g45160, LOC_Os03g53910, LOC_Os04g32390, LOC_Os01g60020, LOC_Os06g45220, LOC_Os01g02670, LOC_Os01g27040, LOC_Os05g14030, LOC_Os06g08005, LOC_Os12g26540, LOC_Os02g58580, LOC_Os02g44570, LOC_Os01g25230, LOC_Os01g13100, LOC_Os06g06270, LOC_Os01g54020, LOC_Os08g15070, LOC_Os05g13804,
LOC_Os11g34590, LOC_Os03g55670, LOC_Os12g35290, LOC_Os04g30720, LOC_Os12g01110, LOC_Os03g18410, LOC_Os04g13680, LOC_Os02g01910, LOC_Os08g19310, LOC_Os01g12920, LOC_Os02g12560, LOC_Os12g37830, LOC_Os01g48010, LOC_Os12g02680, LOC_Os07g34270, LOC_Os12g35490, LOC_Os01g62810, LOC_Os02g10000, LOC_Os04g54420, LOC_Os01g29590, LOC_Os02g25700, LOC_Os12g21784, LOC_Os10g34820, LOC_Os09g18520, LOC_Os01g11020,
LOC_Os01g59490, LOC_Os05g30810, LOC_Os06g35790, LOC_Os06g13650, LOC_Os02g09780, LOC_Os09g02640, LOC_Os09g06440, LOC_Os10g32850, LOC_Os02g03190, LOC_Os02g14830, LOC_Os03g33150, LOC_Os09g20800, LOC_Os11g37810, LOC_Os06g03514, LOC_Os03g28920, LOC_Os02g48660, LOC_Os07g18050, LOC_Os12g27320, LOC_Os03g45010, LOC_Os11g25070, LOC_Os11g44790, LOC_Os05g33710, LOC_Os03g51200, LOC_Os02g26580, LOC_Os01g08020,
LOC_Os10g38580, LOC_Os03g13760, LOC_Os08g03410, LOC_Os06g46540, LOC_Os04g13930, LOC_Os02g08340, LOC_Os12g30500, LOC_Os01g43670, LOC_Os05g50180, LOC_Os05g50450, LOC_Os12g17610, LOC_Os03g46710, LOC_Os03g26120, LOC_Os10g20230, LOC_Os12g03610, LOC_Os02g03140, LOC_Os02g48530, LOC_Os02g07190, LOC_Os03g02310, LOC_Os01g38620, LOC_Os10g28094, LOC_Os04g36680, LOC_Os07g05510, LOC_Os12g43960, LOC_Os09g02550,
LOC_Os01g21690, LOC_Os06g31210, LOC_Os11g19140, LOC_Os04g55120, LOC_Os03g06340, LOC_Os12g37070, LOC_Os06g44380, LOC_Os02g54820, LOC_Os12g09120, LOC_Os02g47190, LOC_Os02g01990, LOC_Os10g13880, LOC_Os02g27250, LOC_Os09g20570, LOC_Os01g67770, LOC_Os03g11960, LOC_Os04g47790, LOC_Os11g18270, LOC_Os01g09252, LOC_Os06g48750, LOC_Os05g32190, LOC_Os05g08740, LOC_Os02g12650, LOC_Os06g12190, LOC_Os02g22190,
LOC_Os03g40550, LOC_Os03g52300, LOC_Os06g29200, LOC_Os01g56120, LOC_Os04g46620, LOC_Os02g27450, LOC_Os03g37234, LOC_Os11g16370, LOC_Os12g14860, LOC_Os01g18790, LOC_Os10g31970, LOC_Os08g06770, LOC_Os07g02080, LOC_Os04g40500, LOC_Os01g29210, LOC_Os06g34840, LOC_Os04g56610, LOC_Os06g40110, LOC_Os09g36510, LOC_Os08g27500, LOC_Os03g22570, LOC_Os03g64160, LOC_Os06g21290, LOC_Os06g13450, LOC_Os01g33450,
LOC_Os04g40740, LOC_Os11g27660, LOC_Os02g02424, LOC_Os08g16680, LOC_Os11g42880, LOC_Os08g25470, LOC_Os11g30560, LOC_Os12g34340, LOC_Os03g06820, LOC_Os02g18650, LOC_Os12g35230, LOC_Os06g30230, ChrSy.fgenesh.gene.50, LOC_Os03g17820, LOC_Os05g08414, LOC_Os08g38910, LOC_Os07g08710, LOC_Os10g33780, LOC_Os04g49720, LOC_Os03g63580, LOC_Os03g10430, LOC_Os11g36140, LOC_Os04g56050, LOC_Os05g49860, LOC_Os12g13980,
LOC_Os02g05620, LOC_Os05g32830, LOC_Os10g26110, LOC_Os07g43840, LOC_Os11g41610, LOC_Os08g17920, LOC_Os01g72049, LOC_Os12g42720, LOC_Os07g38190, LOC_Os08g38730, LOC_Os12g41900, LOC_Os08g03860, LOC_Os06g15330, LOC_Os02g11950, LOC_Os02g42330, LOC_Os08g22440, LOC_Os01g73060, LOC_Os10g32930, LOC_Os12g41830, LOC_Os10g31760, LOC_Os10g30620, LOC_Os06g14150, LOC_Os03g14920, LOC_Os09g28240, LOC_Os02g38110,
LOC_Os04g39650, LOC_Os12g15590, LOC_Os02g55658, LOC_Os06g42660, LOC_Os07g25490, LOC_Os04g40300, LOC_Os06g03720, LOC_Os08g34840, LOC_Os06g12310, LOC_Os05g48160, LOC_Os12g13930, LOC_Os10g11180, LOC_Os03g19960, LOC_Os07g14930, LOC_Os01g19190, LOC_Os05g32290, LOC_Os01g10310, LOC_Os10g42480, LOC_Os04g03360, LOC_Os06g16290, LOC_Os08g32360, LOC_Os08g02610, LOC_Os03g47902, LOC_Os10g31340, LOC_Os01g38180,
LOC_Os08g36810, LOC_Os04g15600, LOC_Os02g21040, LOC_Os10g39900, LOC_Os12g01290, LOC_Os02g25020, LOC_Os03g44180, LOC_Os03g64150, LOC_Os09g27370, LOC_Os02g01355, LOC_Os02g42920, LOC_Os03g63740, LOC_Os12g07340, LOC_Os01g54680, LOC_Os08g15420, LOC_Os06g11440, LOC_Os05g29080, LOC_Os08g06070, LOC_Os01g26130, LOC_Os07g28940, LOC_Os06g04490, LOC_Os08g03320, LOC_Os10g27180, LOC_Os01g05670, LOC_Os04g24710,
LOC_Os09g05040, LOC_Os03g49360, LOC_Os04g42280, LOC_Os06g40570, LOC_Os03g33380, LOC_Os06g09920, LOC_Os09g36440, LOC_Os03g56390, LOC_Os07g44730, ChrSy.fgenesh.gene.86, LOC_Os08g17350, LOC_Os08g15920, LOC_Os02g49950, LOC_Os03g05300, LOC_Os01g42130, LOC_Os05g39580, LOC_Os12g36735, LOC_Os08g07410, LOC_Os11g35900, LOC_Os07g43970, LOC_Os07g41960, LOC_Os04g25470, LOC_Os05g45640, LOC_Os05g14040, LOC_Os08g42890,
LOC_Os06g04900, LOC_Os09g03790, LOC_Os10g15240, LOC_Os04g17310, LOC_Os01g08620, LOC_Os01g70580, LOC_Os04g49920, LOC_Os07g27390, LOC_Os10g32570, LOC_Os02g25370, LOC_Os01g38340, LOC_Os10g32830, LOC_Os06g28740, LOC_Os09g21860, LOC_Os04g03880, LOC_Os01g38030, LOC_Os12g36930, LOC_Os07g08430, LOC_Os09g13830, LOC_Os12g13950, LOC_Os01g48540, LOC_Os07g44570, LOC_Os01g25020, LOC_Os06g43080, LOC_Os06g40670,
LOC_Os01g41960, LOC_Os07g08260, LOC_Os03g24830, LOC_Os09g29790, LOC_Os09g39390, LOC_Os09g25370, LOC_Os04g27800, LOC_Os03g29260, LOC_Os02g07390, LOC_Os06g46940, LOC_Os10g21890, LOC_Os08g11650, LOC_Os01g13830, LOC_Os11g05730, LOC_Os12g07400, LOC_Os03g44300, LOC_Os06g07180, LOC_Os06g30870, LOC_Os05g16664, LOC_Os01g21020, LOC_Os07g08160, LOC_Os01g37090, LOC_Os05g19930, LOC_Os05g36900, LOC_Os10g28230,
LOC_Os08g10000, LOC_Os11g31220, LOC_Os07g27790, LOC_Os01g40830, LOC_Os05g04160, LOC_Os05g48290, LOC_Os01g65320, LOC_Os12g05970, LOC_Os12g20300, LOC_Os10g26480, LOC_Os10g41940, LOC_Os02g05030, LOC_Os01g63160, LOC_Os01g58770, LOC_Os07g35500, LOC_Os08g34620, LOC_Os09g12380, LOC_Os01g39080, LOC_Os02g03420, LOC_Os08g09680, LOC_Os08g36370, LOC_Os09g29060, LOC_Os08g44380, LOC_Os05g40430, LOC_Os08g16060,
LOC_Os10g28210, LOC_Os06g04580, LOC_Os04g37830, LOC_Os09g38400, LOC_Os03g04950, LOC_Os01g11920, LOC_Os02g04690, LOC_Os01g15800, LOC_Os06g41050, LOC_Os07g27310, LOC_Os06g49505, LOC_Os11g03690, LOC_Os05g11860, LOC_Os11g36900, LOC_Os06g43980, LOC_Os02g57980, LOC_Os01g49340, LOC_Os01g01590, LOC_Os06g08180, LOC_Os06g04820, LOC_Os05g46640, LOC_Os04g43420, LOC_Os08g31270, LOC_Os12g07960, LOC_Os04g29380,
LOC_Os09g36070, LOC_Os09g07850, LOC_Os03g16600, LOC_Os07g36460, LOC_Os03g34150, LOC_Os08g31880, LOC_Os08g14390, LOC_Os05g37860, LOC_Os07g07870, LOC_Os08g32940, LOC_Os01g23460, LOC_Os08g38640, LOC_Os02g02640, LOC_Os12g08120, LOC_Os09g08560, LOC_Os09g34980, LOC_Os04g39410, LOC_Os05g16260, LOC_Os11g40249, LOC_Os09g25400, LOC_Os04g42150, LOC_Os03g36870, LOC_Os12g28780, LOC_Os05g44710, LOC_Os07g42570,
LOC_Os06g11330, LOC_Os08g40100, LOC_Os02g02860, LOC_Os01g08630, LOC_Os06g22829, LOC_Os01g71360, LOC_Os12g40880, LOC_Os10g29790, LOC_Os01g39220, LOC_Os03g43760, LOC_Os07g22390, LOC_Os04g56220, LOC_Os05g43970, LOC_Os02g37620, LOC_Os12g11990, LOC_Os08g03050, LOC_Os11g05050, LOC_Os02g46760, LOC_Os04g06734, LOC_Os02g17900, LOC_Os07g41390, LOC_Os04g08430, LOC_Os02g38890, LOC_Os04g45870, LOC_Os08g28690,
LOC_Os04g19310, ChrUn.fgenesh.gene.68, LOC_Os10g34083, LOC_Os01g57480, LOC_Os06g15490, LOC_Os05g22670, LOC_Os02g22700, LOC_Os05g04830, LOC_Os06g06790, LOC_Os03g56640, LOC_Os05g32660, LOC_Os10g10080, LOC_Os11g30220, LOC_Os10g02050, LOC_Os04g32010, LOC_Os01g41550, LOC_Os06g45000, LOC_Os01g17000, LOC_Os05g37530, LOC_Os06g43690, LOC_Os06g49520, LOC_Os07g02440, LOC_Os04g27600, LOC_Os04g04140, LOC_Os03g37460,
LOC_Os03g10060, LOC_Os06g21910, LOC_Os03g17570, LOC_Os12g43830, LOC_Os01g24690, LOC_Os01g23790, LOC_Os02g19780, LOC_Os11g09200, LOC_Os05g48050, LOC_Os08g02904, LOC_Os06g32830, LOC_Os12g09280, LOC_Os03g11280, LOC_Os12g01640, LOC_Os10g28290, LOC_Os11g19980, LOC_Os03g42490, LOC_Os01g19140, LOC_Os02g03370, LOC_Os04g28270, LOC_Os06g39100, LOC_Os02g35315, LOC_Os02g19150, LOC_Os02g24205, LOC_Os01g59510,
LOC_Os01g41790, LOC_Os05g30650, LOC_Os06g26180, LOC_Os01g73230, LOC_Os01g46580, LOC_Os03g15290, LOC_Os06g44250, LOC_Os01g22990, LOC_Os03g07840, LOC_Os03g55660, LOC_Os08g12180, LOC_Os01g28650, LOC_Os10g25349, LOC_Os01g22000, LOC_Os11g06540, LOC_Os10g11384, LOC_Os01g01060, LOC_Os06g30390, LOC_Os03g09230, LOC_Os10g29750, LOC_Os09g26800, LOC_Os04g30940, LOC_Os03g29244, LOC_Os06g06680, LOC_Os05g39610,
LOC_Os03g53320, LOC_Os06g45390, LOC_Os05g14150, LOC_Os08g08760, LOC_Os07g27780, LOC_Os01g38710, LOC_Os07g01570, LOC_Os03g63400, LOC_Os07g44800, LOC_Os08g04850, LOC_Os08g17600, LOC_Os02g17460, LOC_Os11g20280, LOC_Os06g41980, LOC_Os12g22470, LOC_Os11g08909, LOC_Os04g41660, LOC_Os08g41900, LOC_Os09g26250, LOC_Os09g21380, LOC_Os03g55260, LOC_Os12g17170, LOC_Os08g19210, LOC_Os03g21800, LOC_Os11g40080,
LOC_Os12g32050, LOC_Os07g15860, LOC_Os06g49290, LOC_Os07g10300, LOC_Os05g14930, LOC_Os03g41339, LOC_Os01g51860, LOC_Os04g36062, LOC_Os12g05070, LOC_Os03g07850, LOC_Os03g30230, LOC_Os05g41570, LOC_Os03g03280, LOC_Os09g38350, LOC_Os06g35370, LOC_Os01g07190, LOC_Os05g09310, LOC_Os02g35730, LOC_Os10g02670, LOC_Os03g26770, LOC_Os07g47780, LOC_Os05g05070, LOC_Os02g01400, LOC_Os03g16320, LOC_Os02g07090,
LOC_Os05g08120, LOC_Os05g48900, LOC_Os12g06110, LOC_Os08g13000, LOC_Os01g42850, LOC_Os08g22600, LOC_Os11g39060, LOC_Os10g06560, LOC_Os05g18390, LOC_Os10g41200, LOC_Os11g09360, LOC_Os01g35430, LOC_Os09g29860, LOC_Os06g45170, LOC_Os09g16610, LOC_Os01g40094, LOC_Os12g29540, LOC_Os04g29850, LOC_Os02g09660, LOC_Os03g61800, LOC_Os05g26590, LOC_Os04g42680, LOC_Os04g43080, LOC_Os12g42090, LOC_Os12g01600,
LOC_Os01g32800, LOC_Os03g08660, LOC_Os05g31730, LOC_Os01g66120, LOC_Os05g01210, LOC_Os01g72080, LOC_Os12g32060, LOC_Os08g17130, LOC_Os04g22790, LOC_Os08g31590, LOC_Os12g40680, LOC_Os06g30420, LOC_Os09g31120, LOC_Os04g08180, LOC_Os04g11270, LOC_Os05g38400, LOC_Os07g10370, LOC_Os07g39500, LOC_Os12g32240, LOC_Os06g15210, LOC_Os07g33450, LOC_Os08g23820, LOC_Os03g11030, LOC_Os11g36670, LOC_Os02g54860,
LOC_Os07g24480, LOC_Os03g10150, LOC_Os07g06720, LOC_Os12g11440, LOC_Os02g21860, LOC_Os02g04550, LOC_Os02g22500, LOC_Os08g34960, LOC_Os07g30640, LOC_Os08g26030, LOC_Os07g36880, LOC_Os02g37050, LOC_Os11g37340, LOC_Os12g06550, LOC_Os01g39960, LOC_Os03g20180, LOC_Os12g43950, LOC_Os01g08700, LOC_Os01g03630, LOC_Os10g26700, LOC_Os08g17655, LOC_Os09g32040, LOC_Os03g44010, LOC_Os03g06220, LOC_Os12g12970,
LOC_Os05g45540, LOC_Os02g46870, LOC_Os03g10050, LOC_Os01g46450, LOC_Os05g07000, LOC_Os08g42800, LOC_Os01g09230, LOC_Os02g05130, LOC_Os06g14520, LOC_Os04g25590, LOC_Os03g17340, LOC_Os02g30330, LOC_Os04g31820, LOC_Os02g31980, LOC_Os01g36250, LOC_Os03g27460, LOC_Os01g46680, LOC_Os03g55090, LOC_Os03g37050, LOC_Os07g04970, LOC_Os09g04650, LOC_Os06g17690, LOC_Os05g14710, LOC_Os01g61380, LOC_Os03g33790,
LOC_Os02g18920, LOC_Os10g16810, LOC_Os01g53560, LOC_Os06g32460, LOC_Os01g65350, LOC_Os05g09070, ChrSy.fgenesh.gene.30, LOC_Os08g38610, LOC_Os11g42300, LOC_Os07g01690, LOC_Os02g12600, LOC_Os04g26834, LOC_Os03g07100, LOC_Os10g11550, LOC_Os02g16460, LOC_Os02g46990, LOC_Os10g30760, LOC_Os12g38860, LOC_Os04g21110, LOC_Os01g53100, LOC_Os09g25440, LOC_Os09g01500, LOC_Os03g37950, LOC_Os12g30730, LOC_Os02g22800,
LOC_Os01g64980, LOC_Os10g24450, LOC_Os09g12390, LOC_Os09g37080, LOC_Os10g05540, LOC_Os01g65940, LOC_Os11g40450, LOC_Os07g25570, LOC_Os03g40110, LOC_Os04g13260, LOC_Os07g48190, LOC_Os12g10250, LOC_Os04g52040, LOC_Os03g50380, LOC_Os07g04620, LOC_Os01g65000, LOC_Os04g52120, LOC_Os08g09715, LOC_Os03g47830, LOC_Os08g41430, LOC_Os01g53294, LOC_Os01g50650, LOC_Os08g36700, LOC_Os01g60000, LOC_Os03g24380,
LOC_Os03g12300, LOC_Os03g30280, LOC_Os07g25890, LOC_Os03g01720, LOC_Os11g26810, LOC_Os11g12770, LOC_Os10g35110, LOC_Os06g41830, LOC_Os09g30280, LOC_Os07g26380, LOC_Os12g36370, LOC_Os02g37600, LOC_Os04g38330, LOC_Os12g08720, LOC_Os12g17180, LOC_Os08g41810, LOC_Os04g56700, LOC_Os07g42670, LOC_Os07g30240, LOC_Os12g37730, LOC_Os03g10450, LOC_Os10g28520, LOC_Os11g04730, LOC_Os10g22460, LOC_Os08g29900
